Cell wall organisation > cell wall proteins > hydroxyproline-rich glycoprotein activities > arabinogalactan-protein activities > lysine-rich arabinogalactan protein
Glycine max, MapMan bin assignment (MapMan store resource 533)

Identifier: 21.4.1.1.2
Parent bin: Cell wall organisation > cell wall proteins > hydroxyproline-rich glycoprotein activities > arabinogalactan-protein activities

Genes assigned to this bin (4):
LOC100784565, LOC100808347, LOC100808923, LOC100813994
